A KEGG organism pathway
Organism: Nocardia asteroides (Prokaryotes > Bacteria > Actinomycetota > Nocardia)
Derived from the reference map by orthology, which does not show that the pathway is active here.

[Reaction sequence 1 (genes listed for only part of it)]
(1) GTP => Formamidopyrimidine nucleoside triphosphate. GTP + H2O <=> Formamidopyrimidine nucleoside triphosphate (R00428, EC 3.5.4.16). Catalysed by GTP cyclohydrolase IA: folE (NCTC11293_01154).
(2) Formamidopyrimidine nucleoside triphosphate => 2,5-Diaminopyrimidine nucleoside triphosphate. Formamidopyrimidine nucleoside triphosphate + H2O <=> 2,5-Diaminopyrimidine nucleoside triphosphate + Formate (R05046, EC 3.5.4.16). Catalysed by GTP cyclohydrolase IA: folE.
(3) 2,5-Diaminopyrimidine nucleoside triphosphate <=> 2,5-Diamino-6-(5'-triphosphoryl-3',4'-trihydroxy-2'-oxopentyl)-amino-4-oxopyrimidine (R05048, EC 3.5.4.16). Catalysed by GTP cyclohydrolase IA: folE.
(4) 2,5-Diamino-6-(5'-triphosphoryl-3',4'-trihydroxy-2'-oxopentyl)-amino-4-oxopyrimidine => 7,8-Dihydroneopterin 3'-triphosphate. 7,8-Dihydroneopterin 3'-triphosphate + H2O <=> 2,5-Diamino-6-(5'-triphosphoryl-3',4'-trihydroxy-2'-oxopentyl)-amino-4-oxopyrimidine (R04639, EC 3.5.4.16). Catalysed by GTP cyclohydrolase IA: folE.
(5) 7,8-Dihydroneopterin 3'-triphosphate => Dihydroneopterin phosphate. Reaction R04638. No gene is listed for this step.
(6) Dihydroneopterin phosphate => 7,8-Dihydroneopterin. Reaction R04621. No gene is listed for this step.
* Alternative to steps 5-6: 7,8-Dihydroneopterin 3'-triphosphate => 7,8-Dihydroneopterin. 7,8-Dihydroneopterin 3'-triphosphate + 3 H2O <=> 7,8-Dihydroneopterin + 3 Orthophosphate (R04620, EC 3.1.3.1). Catalysed by alkaline phosphatase D: phoD_1 (NCTC11293_02758), pld (NCTC11293_04993), phoD_2 (NCTC11293_05740).
(7) 7,8-Dihydroneopterin => 6-(Hydroxymethyl)-7,8-dihydropterin. 7,8-Dihydroneopterin <=> Glycolaldehyde + 6-(Hydroxymethyl)-7,8-dihydropterin (R03504, EC 4.1.2.25). Catalysed by 7,8-dihydroneopterin aldolase/epimerase/oxygenase: folB (NCTC11293_01156).
(8) 6-(Hydroxymethyl)-7,8-dihydropterin => 6-Hydroxymethyl-7,8-dihydropterin diphosphate. ATP + 6-(Hydroxymethyl)-7,8-dihydropterin <=> AMP + 6-Hydroxymethyl-7,8-dihydropterin diphosphate (R03503, EC 2.7.6.3). Catalysed by 2-amino-4-hydroxy-6-hydroxymethyldihydropteridine diphosphokinase: sulD (NCTC11293_01157).
(9) From the product of step 7: 6-(Hydroxymethyl)-7,8-dihydropterin => Dihydropteroate. 6-(Hydroxymethyl)-7,8-dihydropterin + 4-Aminobenzoate <=> Dihydropteroate + H2O (R03066, EC 2.5.1.15). Catalysed by dihydropteroate synthase: folP1 (NCTC11293_01155), folP2 (NCTC11293_06056).
(10) From the product of step 8: 6-Hydroxymethyl-7,8-dihydropterin diphosphate => Dihydropteroate. 6-Hydroxymethyl-7,8-dihydropterin diphosphate + 4-Aminobenzoate <=> Diphosphate + Dihydropteroate (R03067, EC 2.5.1.15). Catalysed by dihydropteroate synthase: folP1, folP2.
(11) Dihydropteroate => Dihydrofolate. ATP + Dihydropteroate + L-Glutamate <=> ADP + Orthophosphate + Dihydrofolate (R02237, EC 6.3.2.12, 6.3.2.17). Catalysed by dihydrofolate synthase / folylpolyglutamate synthase: fgs (NCTC11293_02334).
(12) Dihydrofolate <=> Tetrahydrofolate. Tetrahydrofolate + NAD+ <=> Dihydrofolate + NADH + H+ (R00936, EC 1.5.1.3). Catalysed by dihydrofolate reductase: folA (NCTC11293_06390). Alternatively: Tetrahydrofolate + NADP+ <=> Dihydrofolate + NADPH + H+ (R00939, EC 1.5.1.3). Catalysed by dihydrofolate reductase: folA.

[Reaction sequence 2 (genes listed for only part of it)]
(1) GTP => (8S)-3',8-Cyclo-7,8-dihydroguanosine 5'-triphosphate. GTP + S-Adenosyl-L-methionine + Reduced acceptor <=> (8S)-3',8-Cyclo-7,8-dihydroguanosine 5'-triphosphate + 5'-Deoxyadenosine + L-Methionine + Acceptor (R09394, EC 4.1.99.22). Catalysed by GTP 3',8-cyclase: moaA_1 (NCTC11293_05621).
(2) (8S)-3',8-Cyclo-7,8-dihydroguanosine 5'-triphosphate => Precursor Z. (8S)-3',8-Cyclo-7,8-dihydroguanosine 5'-triphosphate + H2O <=> Precursor Z + Diphosphate (R11372, EC 4.6.1.17). Catalysed by cyclic pyranopterin monophosphate synthase: moaC (NCTC11293_05623).
(3) Precursor Z => Molybdopterin. Precursor Z + 2 Thiocarboxy-[sulfur-carrier protein] <=> Molybdopterin + 2 Sulfur-carrier protein (R09395, EC 2.8.1.12). Catalysed by molybdopterin synthase catalytic subunit: moaE1 (NCTC11293_05624).
(4) Molybdopterin => Adenylated molybdopterin. Reaction R09726. No gene is listed for this step.
(5) Adenylated molybdopterin => Molybdoenzyme molybdenum cofactor. Adenylated molybdopterin + Molybdate <=> Molybdoenzyme molybdenum cofactor + AMP + H2O (R09735, EC 2.10.1.1). Catalysed by molybdopterin molybdotransferase: moeA_1 (NCTC11293_04834), moeA_2 (NCTC11293_05622), moeA_4 (NCTC11293_06330).

[Further reactions]
* GTP => 2,5-Diamino-6-(5-phospho-D-ribosylamino)pyrimidin-4(3H)-one. GTP + 4 H2O <=> Formate + 2,5-Diamino-6-(5-phospho-D-ribosylamino)pyrimidin-4(3H)-one + 2 Orthophosphate (R00425, EC 3.5.4.25). Catalysed by GTP cyclohydrolase II: ribA (NCTC11293_04040); 3,4-dihydroxy 2-butanone 4-phosphate synthase / GTP cyclohydrolase II: ribBA (NCTC11293_04933).
* 7,8-Dihydroneopterin => 7,8-Dihydroxanthopterin. 7,8-Dihydroneopterin + Oxygen <=> 7,8-Dihydroxanthopterin + Formate + Glycolaldehyde (R11037, EC 1.13.11.81). Catalysed by 7,8-dihydroneopterin aldolase/epimerase/oxygenase: folB.
* 7,8-Dihydroneopterin <=> 7,8-Dihydromonapterin (R11073, EC 5.1.99.8). Catalysed by 7,8-dihydroneopterin aldolase/epimerase/oxygenase: folB.
* Dihydrofolate <=> Folate. Dihydrofolate + NAD+ <=> Folate + NADH + H+ (R02235, EC 1.5.1.3). Catalysed by dihydrofolate reductase: folA.
* Folate => Tetrahydrofolate. Tetrahydrofolate + 2 NAD+ <=> Folate + 2 NADH + 2 H+ (R00937, EC 1.5.1.3). Catalysed by dihydrofolate reductase: folA.
* Tetrahydrofolate <=> THF-L-glutamate. ATP + Tetrahydrofolate + L-Glutamate <=> ADP + Orthophosphate + THF-L-glutamate (R00942, EC 6.3.2.17). Catalysed by dihydrofolate synthase / folylpolyglutamate synthase: fgs.
* Folate => Tetrahydrofolate. Tetrahydrofolate + 2 NADP+ <=> Folate + 2 NADPH + 2 H+ (R00940, EC 1.5.1.3). Catalysed by dihydrofolate reductase: folA.
* Dihydrofolate <=> Folate. Dihydrofolate + NADP+ <=> Folate + NADPH + H+ (R02236, EC 1.5.1.3). Catalysed by dihydrofolate reductase: folA.
* Tetrahydrobiopterin => 4a-Hydroxytetrahydrobiopterin. L-Phenylalanine + Tetrahydrobiopterin + Oxygen <=> L-Tyrosine + 4a-Hydroxytetrahydrobiopterin (R07211, EC 1.14.16.1). Catalysed by phenylalanine-4-hydroxylase: phhA (NCTC11293_01788).
* 4a-Hydroxytetrahydrobiopterin => Dihydrobiopterin. 4a-Hydroxytetrahydrobiopterin <=> Dihydrobiopterin + H2O (R04734, EC 4.2.1.96). Catalysed by 4a-hydroxytetrahydrobiopterin dehydratase: NCTC11293_06088.
* 7,8-Dihydrobiopterin => Tetrahydrobiopterin. Tetrahydrobiopterin + NADP+ <=> 7,8-Dihydrobiopterin + NADPH + H+ (R11765, EC 1.5.1.3). Catalysed by dihydrofolate reductase: folA.
* Chorismate => 4-Amino-4-deoxychorismate. Chorismate + L-Glutamine <=> 4-Amino-4-deoxychorismate + L-Glutamate (R01716, EC 2.6.1.85). Catalysed by para-aminobenzoate synthetase component II: trpG (NCTC11293_00781); para-aminobenzoate synthetase: pabB (NCTC11293_02545).
* 4-Amino-4-deoxychorismate => 4-Aminobenzoate. 4-Amino-4-deoxychorismate <=> 4-Aminobenzoate + Pyruvate (R05553, EC 4.1.3.38). Catalysed by 4-amino-4-deoxychorismate lyase: dat (NCTC11293_01363).
* THF-polyglutamate <=> THF-polyglutamate. ATP + THF-polyglutamate(n) + L-Glutamate <=> ADP + Orthophosphate + THF-polyglutamate(n+1) (R04241, EC 6.3.2.17). Catalysed by dihydrofolate synthase / folylpolyglutamate synthase: fgs.

This pathway is Folate biosynthesis - Nocardia asteroides.
KEGG pathway nad00790
Class: Metabolism > Metabolism of cofactors and vitamins

[Modules complete in this genome]
* Tetrahydrofolate biosynthesis, GTP => THF (M00126)
